Chromatin organisation > histone chaperone activities > CAF1 histone chaperone complex > component CAF1a/FAS1
Lupinus albus, MapMan bin assignment (PLAZA 5.0)

Identifier: 12.2.1.1
Parent bin: Chromatin organisation > histone chaperone activities > CAF1 histone chaperone complex

Genes assigned to this bin (2):
- Lalb_Chr21g0311491
- Lalb_Chr03g0038151
